Target: ROMO1
Organism: Homo sapiens
Evidence: text mining, prediction, high-throughput screens or automatic expansion of pathway diagrams; not curated as such by hand
Identifier: P60602
Protein name: Reactive oxygen species modulator 1

Text-mined or predicted regulation:
Transcription factors without a cited paper, each regulates transcription of ROMO1: BCL3, GABPA, NRF1, ZNF274 [ENCODE-proximal]; E2F4 [ARACNe-GTEx, PAZAR, DoRothEA confidence D]; MBD1, NR2C2 [ReMap, DoRothEA confidence D]